Organism: Claviceps purpurea 20.1. Proteins placed by automatic annotation (unreviewed entries).

Member: 2-methoxy-6-polyprenyl-1,4-benzoquinol methylase (EC 2.1.1.201). Genes: COQ5 (CPUR_04195, M1VVY8)
  a 2-methoxy-6-(all-trans-polyprenyl)benzene-1,4-diol + S-adenosyl-L-methionine = a 5-methoxy-2-methyl-3-(all-trans-polyprenyl)benzene-1,4-diol + S-adenosyl-L-homocysteine + H(+) [RHEA:28286]
Member: 3-demethylubiquinol 3-O-methyltransferase (EC 2.1.1.64); polyprenyldihydroxybenzoate methyltransferase (EC 2.1.1.114). Genes: COQ3 (CPUR_03549, M1VVK9)
  a 3-demethylubiquinol + S-adenosyl-L-methionine = a ubiquinol + S-adenosyl-L-homocysteine + H(+) [RHEA:44380]
  a 3-demethylubiquinone + S-adenosyl-L-methionine = a ubiquinone + S-adenosyl-L-homocysteine [RHEA:81215]
  a 3,4-dihydroxy-5-(all-trans-polyprenyl)benzoate + S-adenosyl-L-methionine = a 4-hydroxy-3-methoxy-5-(all-trans-polyprenyl)benzoate + S-adenosyl-L-homocysteine + H(+) [RHEA:44452]
Member: 4-hydroxy-3-methoxy-5-polyprenylbenzoate decarboxylase (EC 4.1.1.130). Genes: COQ4 (CPUR_06587, M1WEE8)
  a 4-hydroxy-3-methoxy-5-(all-trans-polyprenyl)benzoate + H(+) = a 2-methoxy-6-(all-trans-polyprenyl)phenol + CO2 [RHEA:81179]
Member: 4-hydroxy-3-polyprenylbenzoate 5-hydroxylase (EC 1.14.15.45); 2-methoxy-6-polyprenylphenol 4-hydroxylase (EC 1.14.15.46). Genes: COQ6 (CPUR_07275, M1W460)
  a 4-hydroxy-3-(all-trans-polyprenyl)benzoate + 2 reduced [2Fe-2S]-[ferredoxin] + O2 + 2 H(+) = a 3,4-dihydroxy-5-(all-trans-polyprenyl)benzoate + 2 oxidized [2Fe-2S]-[ferredoxin] + H2O [RHEA:81195]
  a 2-methoxy-6-(all-trans-polyprenyl)phenol + 2 reduced [2Fe-2S]-[ferredoxin] + O2 + 2 H(+) = a 2-methoxy-6-(all-trans-polyprenyl)benzene-1,4-diol + 2 oxidized [2Fe-2S]-[ferredoxin] + H2O [RHEA:81183]

Pathway: ubiquinone biosynthesis (cofactor biosynthesis) in Claviceps purpurea 20.1.
